# Exopolysaccharide biosynthesis - Lachnospiraceae bacterium KM106-2
KEGG pathway lbx00543
Organism: Lachnospiraceae bacterium KM106-2 (Prokaryotes > Bacteria > Clostridia > unclassified Lachnospiraceae)
The steps and any description are KEGG's general ones. This genome's genes are matched to them by orthology.
Class: Metabolism > Glycan biosynthesis and metabolism

Genes:
- lbkm_3952: serine acetyltransferase [K00640; EC 2.3.1.30]
- lbkm_4227: alginate O-acetyltransferase complex protein AlgI [K19294]
